EMBL GEMs Siphonobacter aquaeclarae DSM 21668: Glyoxylate Metabolism
Organism: Siphonobacter aquaeclarae DSM 21668
3 reactions and 2 genes.
The model file names no subsystems; reactions are grouped by the subsystem or pathway that their identifiers have in BiGG, VMH, KEGG or MetaCyc, so a group may be only a fragment of its pathway.

reaction | equation | compartment | EC | gene rule | PMID
Glycerate kinase | ATP + (R)-Glycerate => 3-Phospho-D-glycerate + ADP + H+ | cytosol | 2.7.1.31 | WP_093201441.1 | -
Glycolate dehydrogenase (NAD) | Glyoxylate + H+ + NADH => Glycolate + NAD+ | cytosol | 1.1.1.79 | WP_093208081.1 | -
Glycolate dehydrogenase (NADP) | Glyoxylate + H+ + NADPH => Glycolate + NADP+ | cytosol | 1.1.1.79 | WP_093208081.1 | -

Genes: WP_093201441.1, WP_093208081.1